L-tryptophan biosynthesis in Actinomadura craniellae

Class: Amino-acid biosynthesis. Proteins placed by automatic annotation (unreviewed entries).

Sub-pathway: L-tryptophan from chorismate
Step 1 of 5: anthranilate synthase (EC 4.1.3.27). Genes: DPM19_31950 (A0A365GWE6)
  chorismate + L-glutamine = anthranilate + pyruvate + L-glutamate + H(+) [RHEA:21732]
Step 2 of 5: anthranilate phosphoribosyltransferase (EC 2.4.2.18). Genes: trpD (DPM19_21760, A0A365H2A4)
  N-(5-phospho-beta-D-ribosyl)anthranilate + diphosphate = 5-phospho-alpha-D-ribose 1-diphosphate + anthranilate [RHEA:11768]
Step 4 of 5: indole-3-glycerol-phosphate synthase (EC 4.1.1.48). Genes: trpC (DPM19_06350, A0A365HBU2)
  1-(2-carboxyphenylamino)-1-deoxy-D-ribulose 5-phosphate + H(+) = (1S,2R)-1-C-(indol-3-yl)glycerol 3-phosphate + CO2 + H2O [RHEA:23476]
Step 5 of 5: tryptophan synthase (EC 4.2.1.20). Genes: trpA (DPM19_06340, A0A365HBG7), trpB (DPM19_06345, A0A365HBL9)
  (1S,2R)-1-C-(indol-3-yl)glycerol 3-phosphate + L-serine = D-glyceraldehyde 3-phosphate + L-tryptophan + H2O [RHEA:10532]
